Glycerol degradation via glycerol kinase pathway in Catenulispora acidiphila DSM 44928

Class: Polyol metabolism. Proteins placed by automatic annotation (unreviewed entries).

Sub-pathway: sn-glycerol 3-phosphate from glycerol
Step 1 of 1: glycerol kinase (EC 2.7.1.30). Genes: glpK (Caci_5124, C7Q535), glpK (Caci_5127, C7Q538)
  glycerol + ATP = sn-glycerol 3-phosphate + ADP + H(+) [RHEA:21644]
